Malonyl-CoA biosynthesis in Billgrantia endophytica

Class: Lipid metabolism. Proteins placed by automatic annotation (unreviewed entries).

Sub-pathway: malonyl-CoA from acetyl-CoA
Step 1 of 1: biotin carboxylase (EC 6.3.4.14). Genes: accC (C1H69_04260, A0A2N7U904)
  N(6)-biotinyl-L-lysyl-[protein] + hydrogencarbonate + ATP = N(6)-carboxybiotinyl-L-lysyl-[protein] + ADP + phosphate + H(+) [RHEA:13501]
Step 1 of 1: acetyl-CoA carboxytransferase (EC 2.1.3.15). Genes: accA (C1H69_07325, A0A2N7U6W9), accD (C1H69_04740, A0A2N7U9A0)
  N(6)-carboxybiotinyl-L-lysyl-[protein] + acetyl-CoA = N(6)-biotinyl-L-lysyl-[protein] + malonyl-CoA [RHEA:54728]
